A KEGG organism pathway
Organism: Halobellus limi (Prokaryotes > Archaea > Methanobacteriota > Halobellus)
Projected from a reference pathway through KEGG orthologs, so not all of it need apply to this organism.

Reactions:
  UDP-alpha-D-galactose <=> UDP-glucose. UDP-glucose <=> UDP-alpha-D-galactose (R00291, EC 5.1.3.2). Catalysed by UDP-glucose 4-epimerase: DV707_04260, DV707_06725, DV707_13660, DV707_16250.
  D-Galactonate => 2-Dehydro-3-deoxy-D-galactonate. D-Galactonate <=> 2-Dehydro-3-deoxy-D-galactonate + H2O (R03033, EC 4.2.1.140, 4.2.1.6). Catalysed by galactonate dehydratase: DV707_14880, DV707_15100, DV707_16745; gluconate/galactonate dehydratase: DV707_09645.
  2-Dehydro-3-deoxy-6-phospho-D-galactonate => D-Glyceraldehyde 3-phosphate. 2-Dehydro-3-deoxy-6-phospho-D-galactonate <=> Pyruvate + D-Glyceraldehyde 3-phosphate (R01064, EC 4.1.2.55). Catalysed by 2-dehydro-3-deoxy-phosphogluconate/2-dehydro-3-deoxy-6-phosphogalactonate aldolase: eda (DV707_08830), eda (DV707_14910).
  alpha-D-Glucose <=> alpha-D-Glucose 6-phosphate. ATP + alpha-D-Glucose <=> ADP + alpha-D-Glucose 6-phosphate (R01786, EC 2.7.1.2). Catalysed by glucokinase: DV707_01980.
  Galactan => D-Galactose. Galactan + H2O <=> D-Galactose + Galactan (R01105, EC 3.2.1.23). Catalysed by beta-galactosidase: DV707_14865.
  alpha-D-Galactosyl-(1->3)-1D-myo-inositol <=> D-Galactose + myo-Inositol. alpha-D-Galactosyl-(1->3)-1D-myo-inositol + H2O <=> myo-Inositol + D-Galactose (R01194, EC 3.2.1.22). Catalysed by alpha-galactosidase: DV707_14870.
  Raffinose => Sucrose. Raffinose + H2O <=> D-Galactose + Sucrose (R01103, EC 3.2.1.22). Catalysed by alpha-galactosidase: DV707_14870.
  Sucrose => D-Glucose + D-Fructose. Sucrose + H2O <=> D-Fructose + D-Glucose (R00801, EC 3.2.1.10, 3.2.1.26). Catalysed by oligo-1,6-glucosidase: DV707_08085, DV707_12370, DV707_13520; beta-fructofuranosidase: DV707_13525.
  Raffinose => Melibiose. Raffinose + H2O <=> Melibiose + D-Fructose (R02410, EC 3.2.1.26). Catalysed by beta-fructofuranosidase: DV707_13525.
  Melibiose => D-Galactose + D-Glucose. Melibiose + H2O <=> D-Galactose + D-Glucose (R01101, EC 3.2.1.22). Catalysed by alpha-galactosidase: DV707_14870.
  Stachyose => D-Galactose + Raffinose. Stachyose + H2O <=> Raffinose + D-Galactose (R03634, EC 3.2.1.22). Catalysed by alpha-galactosidase: DV707_14870.
  Stachyose => D-Gal alpha 1->6D-Gal alpha 1->6D-Glucose. Stachyose + H2O <=> D-Gal alpha 1->6D-Gal alpha 1->6D-Glucose + D-Fructose (R03635, EC 3.2.1.26). Catalysed by beta-fructofuranosidase: DV707_13525.
  D-Gal alpha 1->6D-Gal alpha 1->6D-Glucose => Melibiose + D-Galactose. D-Gal alpha 1->6D-Gal alpha 1->6D-Glucose + H2O <=> D-Galactose + Melibiose (R05549, EC 3.2.1.22). Catalysed by alpha-galactosidase: DV707_14870.
  D-Glucose 1-phosphate <=> alpha-D-Glucose 6-phosphate (R00959, EC 5.4.2.2). Catalysed by phosphomannomutase / phosphoglucomutase: glmM (DV707_01020).
  3-beta-D-Galactosyl-sn-glycerol <=> Glycerol + D-Galactose. 3-beta-D-Galactosyl-sn-glycerol + H2O <=> D-Galactose + Glycerol (R01104, EC 3.2.1.22). Catalysed by alpha-galactosidase: DV707_14870.
  Epimelibiose <=> D-Mannose + D-Galactose. Epimelibiose + H2O <=> D-Mannose + D-Galactose (R01329, EC 3.2.1.22). Catalysed by alpha-galactosidase: DV707_14870.
  Melibiitol <=> D-Sorbitol + D-Galactose. Melibiitol + H2O <=> D-Sorbitol + D-Galactose (R02926, EC 3.2.1.22). Catalysed by alpha-galactosidase: DV707_14870.

Other genes on the map:
  DV707_13670: sugar kinase [K28886; EC 2.7.1.178, 2.7.1.58]

The pathway described above: Galactose metabolism - Halobellus limi
KEGG pathway hlm00052
Class: Metabolism > Carbohydrate metabolism

Modules complete in this genome:
  Galactonate degradation, De Ley-Doudoroff pathway, galactonate => glycerate-3P (M00552)
